phaeogem Pelvetia canaliculata: ethanol degradation II
Organism: Pelvetia canaliculata
3 reactions and 35 genes.

1. Ethanol:NAD+ oxidoreductase (ALCOHOL-DEHYDROG-RXN)
   ethanol + NAD+ <-> acetaldehyde + NADH + H+  (cytosol)
   Genes: (P_canaliculata_contig6416_19796_1 and P_canaliculata_contig28_12900_1) or (P_canaliculata_contig731_20868_1) or (P_canaliculata_contig2928_13281_1) or (P_canaliculata_contig17187_8717_1) or (P_canaliculata_contig25588_12130_1) or (P_canaliculata_contig7956_21637_1) or (P_canaliculata_contig9607_23645_1) or (P_canaliculata_contig12117_2758_1)

2. Acetaldehyde:NAD+ oxidoreductase (RXN66-3)
   acetaldehyde + H2O + NAD+ -> acetate + NADH + 2 H+  (cytosol)
   Genes: (P_canaliculata_contig1783_9026_1) or (P_canaliculata_contig384_15462_1) or (P_canaliculata_contig116_2056_1) or (P_canaliculata_contig442_16644_1) or (P_canaliculata_contig146229_5861_1 and P_canaliculata_contig11909_2455_1) or (P_canaliculata_contig68_20241_1) or (P_canaliculata_contig3567_14855_1) or (P_canaliculata_contig14950_6238_1) or (P_canaliculata_contig11537_1962_1) or (P_canaliculata_contig3855_15497_1) or (P_canaliculata_contig1855_9349_1) or (P_canaliculata_contig5232_18092_1) or (P_canaliculata_contig11537_1962_1 and P_canaliculata_contig138245_4912_1 and P_canaliculata_contig116_2056_1) or (P_canaliculata_contig14950_6238_1 and P_canaliculata_contig442_16644_1) or (P_canaliculata_contig24343_11665_1 and P_canaliculata_contig27446_12692_1) or (P_canaliculata_contig6235_19556_1) or (P_canaliculata_contig5232_18092_1 and P_canaliculata_contig68_20241_1) or (P_canaliculata_contig9042_22972_1)

3. Acetate:CoA ligase (AMP-forming) (ACETATE--COA-LIGASE-RXN)
   CoA + acetate + ATP <-> acetyl-CoA + diphosphate + AMP  (cytosol)
   Genes: (P_canaliculata_contig28655_13105_1) or (P_canaliculata_contig2313_11256_1) or (P_canaliculata_contig5587_18568_1) or (P_canaliculata_contig4470_16763_1 and P_canaliculata_contig6_19247_1) or (P_canaliculata_contig520_18048_1) or (P_canaliculata_contig2505_11953_1) or (P_canaliculata_contig139_5010_1)

Genes: P_canaliculata_contig28655_13105_1, P_canaliculata_contig2313_11256_1, P_canaliculata_contig5587_18568_1, P_canaliculata_contig4470_16763_1, P_canaliculata_contig6_19247_1, P_canaliculata_contig520_18048_1, P_canaliculata_contig2505_11953_1, P_canaliculata_contig139_5010_1, P_canaliculata_contig6416_19796_1, P_canaliculata_contig28_12900_1, P_canaliculata_contig731_20868_1, P_canaliculata_contig2928_13281_1, P_canaliculata_contig17187_8717_1, P_canaliculata_contig25588_12130_1, P_canaliculata_contig7956_21637_1, P_canaliculata_contig9607_23645_1, P_canaliculata_contig12117_2758_1, P_canaliculata_contig1783_9026_1, P_canaliculata_contig384_15462_1, P_canaliculata_contig116_2056_1, P_canaliculata_contig442_16644_1, P_canaliculata_contig146229_5861_1, P_canaliculata_contig11909_2455_1, P_canaliculata_contig68_20241_1, P_canaliculata_contig3567_14855_1, P_canaliculata_contig14950_6238_1, P_canaliculata_contig11537_1962_1, P_canaliculata_contig3855_15497_1, P_canaliculata_contig1855_9349_1, P_canaliculata_contig5232_18092_1, P_canaliculata_contig138245_4912_1, P_canaliculata_contig24343_11665_1, P_canaliculata_contig27446_12692_1, P_canaliculata_contig6235_19556_1, P_canaliculata_contig9042_22972_1